EMBL GEMs actinobacterium LLX17: Fatty Acid Degradation
Organism: actinobacterium LLX17
3 reactions and 7 genes.
The model file names no subsystems; reactions are grouped by the subsystem or pathway that their identifiers have in BiGG, VMH, KEGG or MetaCyc, so a group may be only a fragment of its pathway.

- Crotonoyl-CoA + H+ + Nicotinamide adenine dinucleotide - reduced → Butanoyl-CoA + Nicotinamide adenine dinucleotide in the cytosol. Acyl-CoA dehydrogenase (butanoyl-CoA) (EC 1.3.99.2), encoded by WP_023646856.1 or WP_023647379.1 or WP_038273590.1.
- H+ + Trans-Hex-2-enoyl-CoA + Nicotinamide adenine dinucleotide - reduced → Hexanoyl-CoA (n-C6:0CoA) + Nicotinamide adenine dinucleotide in the cytosol. Acyl-CoA dehydrogenase (hexanoyl-CoA) (EC 1.3.1.44), encoded by WP_023647379.1 or WP_038273590.1.
- ATP + Coenzyme A + Tetradecanoate (n-C14:0) → AMP + Diphosphate + Tetradecanoyl-CoA (n-C14:0CoA) in the cytosol. Fatty acid  CoA ligase  tetradecanoate, encoded by WP_023647194.1 or WP_023647201.1 or WP_023647380.1 or WP_081692476.1.

Genes: WP_023646856.1, WP_023647379.1, WP_038273590.1, WP_023647194.1, WP_023647201.1, WP_023647380.1, WP_081692476.1